1,6-anhydro-N-acetylmuramate degradation in Nitratireductor arenosus

Class: Amino-sugar metabolism. Proteins placed by automatic annotation (unreviewed entries).

Member: anhydro-N-acetylmuramic acid kinase (EC 2.7.1.170). Genes: anmK (GN330_08600, A0A844QBA5)
  1,6-anhydro-N-acetyl-beta-muramate + ATP + H2O = N-acetyl-D-muramate 6-phosphate + ADP + H(+) [RHEA:24952]
